Organism: Vibrio vulnificus CMCP6. Proteins placed by automatic annotation (unreviewed entries).

Sub-pathway: D-glyceraldehyde 3-phosphate and glycerone phosphate from D-glucose
Step 4 of 4: fructose-bisphosphate aldolase (EC 4.1.2.13). Genes: fbaA (VV1_1541, A0A3Q0L3R9)
  beta-D-fructose 1,6-bisphosphate = D-glyceraldehyde 3-phosphate + dihydroxyacetone phosphate [RHEA:14729]

Sub-pathway: pyruvate from D-glyceraldehyde 3-phosphate
Step 5 of 5: pyruvate kinase (EC 2.7.1.40). Genes: pyk (VV2_0206, A0A3Q0KXI3), pyk (VV1_0644, A0A3Q0L2E0), pyk (VV1_2992, A0A3Q0L729)
  pyruvate + ATP = phosphoenolpyruvate + ADP + H(+) [RHEA:18157]

Pathway: glycolysis (carbohydrate degradation) in Vibrio vulnificus CMCP6.
